# ABC transporters - Helicobacter apodemus
KEGG pathway had02010
Organism: Helicobacter apodemus (Prokaryotes > Bacteria > Campylobacterota > Helicobacter)
The steps and any description are KEGG's general ones. This genome's genes are matched to them by orthology.
Only part of this genome's gene assignments is listed here.
Class: Environmental Information Processing > Membrane transport

The ATP-binding cassette (ABC) transporters form one of the largest known protein families, and are widespread in bacteria, archaea, and eukaryotes. They couple ATP hydrolysis to active transport of a wide variety of substrates such as ions, sugars, lipids, sterols, peptides, proteins, and drugs. The structure of a prokaryotic ABC transporter usually consists of three components; typically two integral membrane proteins each having six transmembrane segments, two peripheral proteins that bind and hydrolyze ATP, and a periplasmic (or lipoprotein) substrate-binding protein. Many of the genes for the three components form operons as in fact observed in many bacterial and archaeal genomes. On the other hand, in a typical eukaryotic ABC transporter, the membrane spanning protein and the ATP-binding protein are fused, forming a multi-domain protein with the membrane-spanning domain (MSD) and the nucleotide-binding domain (NBD).

Interactions and regulation (reference wiring, genes placed by orthology)
- Key: -> activation, -| inhibition, => induced expression, =| repressed expression, --- binding, -+- dissociation, ..> indirect effect, -/- lost interaction, ... state change.
- Orthophosphate is linked to the complex of pstB + pstA + pstC (relation type not given)
- Capsular polysaccharide is linked to CDV25_09355 [kpsM] (relation type not given)
- L-Aspartate/L-Glutamate/L-Glutamine is linked to the complex of CDV25_03880 [peb1A] + CDV25_03870 [peb1B]/CDV25_03875 [peb1B] + CDV25_03885 [peb1C] (relation type not given)
- Molybdate is linked to modA (relation type not given)
- L-Arginine/L-Lysine/L-Histidine is linked to CDV25_03715 [artR] (relation type not given)
- Lipopolysaccharide is linked to the complex of lptB + CDV25_02160 [lptG] (relation type not given)
- L-Valine/L-Leucine/L-Isoleucine is linked to livG (relation type not given)
- D-Methionine is linked to CDV25_09190 [metN] (relation type not given)
- Nickel(2+) is linked to the complex of CDV25_07510 [nikD] + CDV25_07505 [nikC] + nikA (relation type not given)
- Phospholipid is linked to CDV25_09670 [mlaC] (relation type not given)
- Cobalt ion is linked to CDV25_07155 [cbiQ] (relation type not given)
- Nickel is linked to CDV25_07155 [cbiQ] (relation type not given)

Genes
- livG (CDV25_07280): branched-chain amino acid transport system ATP-binding protein [K01995]
- CDV25_07155: cobalt ECF transporter T component CbiQ [K02008]
- modA (CDV25_05960): molybdate transport system substrate-binding protein [K02020]
- pstB (CDV25_08000): phosphate transport system ATP-binding protein [K02036; EC 7.3.2.1]
- pstC (CDV25_07990): phosphate transport system permease protein [K02037]
- pstA (CDV25_07995): phosphate transport system permease protein [K02038]
- CDV25_09190: methionine ABC transporter ATP-binding protein [K02071]
- lptB (CDV25_05300): lipopolysaccharide export system ATP-binding protein [K06861; EC 7.5.2.5]
- CDV25_09670: toluene tolerance protein [K07323]
- CDV25_09355: capsule biosynthesis protein [K09688]
- CDV25_03880: aspartate/glutamate/glutamine transport system substrate-binding protein [K10039]
- CDV25_03870: aspartate/glutamate/glutamine transport system permease protein [K10040]
- CDV25_03875: aspartate/glutamate/glutamine transport system permease protein [K10040]
- CDV25_03885: aspartate/glutamate/glutamine transport system ATP-binding protein [K10041; EC 7.4.2.1]
- CDV25_02160: permease [K11720]
- CDV25_08910: ABC transporter ATP-binding protein [K13896]
- nikA (CDV25_07495): nickel transport system substrate-binding protein [K15584]
- CDV25_07505: nickel ABC transporter permease subunit NikC [K15586]
- CDV25_07510: dipeptide/oligopeptide/nickel ABC transporter ATP-binding protein [K15587; EC 7.2.2.11]
- CDV25_03715: polar amino acid ABC transporter ATP-binding protein [K23060; EC 7.4.2.1]
